Peptidoglycan biosynthesis in Desulfitobacterium chlororespirans DSM 11544

Class: Cell wall biogenesis. Proteins placed by automatic annotation (unreviewed entries).

Member: D-alanine--D-alanine ligase (EC 6.3.2.4). Genes: ddl (SAMN02745215_01103, A0A1M7SMY8), ddl (SAMN02745215_04158, A0A1M7UMJ5)
  2 D-alanine + ATP = D-alanyl-D-alanine + ADP + phosphate + H(+) [RHEA:11224]
Member: UDP-N-acetylmuramate dehydrogenase (EC 1.3.1.98). Genes: murB (SAMN02745215_03593, A0A1M7UE68)
  UDP-N-acetyl-alpha-D-muramate + NADP(+) = UDP-N-acetyl-3-O-(1-carboxyvinyl)-alpha-D-glucosamine + NADPH + H(+) [RHEA:12248]
Member: glutamate racemase (EC 5.1.1.3). Genes: murI (SAMN02745215_05126, A0A1M7UYG3)
  L-glutamate = D-glutamate [RHEA:12813]
Member: UDP-N-acetylmuramoyl-L-alanine--D-glutamate ligase (EC 6.3.2.9). Genes: murD (SAMN02745215_03589, A0A1M7UE78)
  UDP-N-acetyl-alpha-D-muramoyl-L-alanine + D-glutamate + ATP = UDP-N-acetyl-alpha-D-muramoyl-L-alanyl-D-glutamate + ADP + phosphate + H(+) [RHEA:16429]
Member: UDP-N-acetylglucosamine 1-carboxyvinyltransferase (EC 2.5.1.7). Genes: murA (SAMN02745215_01788, A0A1M7TCL2), murA (SAMN02745215_03594, A0A1M7UEJ3)
  phosphoenolpyruvate + UDP-N-acetyl-alpha-D-glucosamine = UDP-N-acetyl-3-O-(1-carboxyvinyl)-alpha-D-glucosamine + phosphate [RHEA:18681]
Member: UDP-N-acetylmuramate--L-alanine ligase (EC 6.3.2.8). Genes: murC (SAMN02745215_00060, A0A1M7RT84)
  UDP-N-acetyl-alpha-D-muramate + L-alanine + ATP = UDP-N-acetyl-alpha-D-muramoyl-L-alanine + ADP + phosphate + H(+) [RHEA:23372]
Member: UDP-N-acetylmuramoyl-L-alanyl-D-glutamate--2,6-diaminopimelate ligase (EC 6.3.2.13). Genes: murE (SAMN02745215_03586, A0A1M7UEL2)
  UDP-N-acetyl-alpha-D-muramoyl-L-alanyl-D-glutamate + meso-2,6-diaminopimelate + ATP = UDP-N-acetyl-alpha-D-muramoyl-L-alanyl-gamma-D-glutamyl-meso-2,6-diaminopimelate + ADP + phosphate + H(+) [RHEA:23676]
Member: peptidoglycan glycosyltransferase (EC 2.4.99.28). Genes: SAMN02745215_00492 (A0A1M7S489), rodA (SAMN02745215_04501, A0A1M7US95), SAMN02745215_04989 (A0A1M7UXS5)
  [GlcNAc-(1->4)-Mur2Ac(oyl-L-Ala-gamma-D-Glu-L-Lys-D-Ala-D-Ala)](n)-di-trans,octa-cis-undecaprenyl diphosphate + beta-D-GlcNAc-(1->4)-Mur2Ac(oyl-L-Ala-gamma-D-Glu-L-Lys-D-Ala-D-Ala)-di-trans,octa-cis-undecaprenyl diphosphate = [GlcNAc-(1->4)-Mur2Ac(oyl-L-Ala-gamma-D-Glu-L-Lys-D-Ala-D-Ala)](n+1)-di-trans,octa-cis-undecaprenyl diphosphate + di-trans,octa-cis-undecaprenyl diphosphate + H(+) [RHEA:23708]
Member: UDP-N-acetylmuramoyl-tripeptide--D-alanyl-D-alanine ligase (EC 6.3.2.10). Genes: murF (SAMN02745215_01106, A0A1M7SN17), murF (SAMN02745215_03587, A0A1M7UEG1)
  D-alanyl-D-alanine + UDP-N-acetyl-alpha-D-muramoyl-L-alanyl-gamma-D-glutamyl-meso-2,6-diaminopimelate + ATP = UDP-N-acetyl-alpha-D-muramoyl-L-alanyl-gamma-D-glutamyl-meso-2,6-diaminopimeloyl-D-alanyl-D-alanine + ADP + phosphate + H(+) [RHEA:28374]
Member: phospho-N-acetylmuramoyl-pentapeptide-transferase (EC 2.7.8.13). Genes: mraY (SAMN02745215_03588, A0A1M7UEC7)
  UDP-N-acetyl-alpha-D-muramoyl-L-alanyl-gamma-D-glutamyl-meso-2,6-diaminopimeloyl-D-alanyl-D-alanine + di-trans,octa-cis-undecaprenyl phosphate = di-trans,octa-cis-undecaprenyl diphospho-N-acetyl-alpha-D-muramoyl-L-alanyl-D-glutamyl-meso-2,6-diaminopimeloyl-D-alanyl-D-alanine + UMP [RHEA:28386]
Member: undecaprenyldiphospho-muramoylpentapeptide beta-N-acetylglucosaminyltransferase (EC 2.4.1.227). Genes: murG (SAMN02745215_03591, A0A1M7UE92)
  di-trans,octa-cis-undecaprenyl diphospho-N-acetyl-alpha-D-muramoyl-L-alanyl-D-glutamyl-meso-2,6-diaminopimeloyl-D-alanyl-D-alanine + UDP-N-acetyl-alpha-D-glucosamine = di-trans,octa-cis-undecaprenyl diphospho-[N-acetyl-alpha-D-glucosaminyl-(1->4)]-N-acetyl-alpha-D-muramoyl-L-alanyl-D-glutamyl-meso-2,6-diaminopimeloyl-D-alanyl-D-alanine + UDP + H(+) [RHEA:31227]
Member: lipid II isoglutaminyl synthase (glutamine-hydrolyzing) (EC 6.3.5.13); glutaminase (EC 3.5.1.2). Genes: gatD (SAMN02745215_01522, A0A1M7T446)
  beta-D-GlcNAc-(1->4)-Mur2Ac(oyl-L-Ala-gamma-D-Glu-L-Lys-D-Ala-D-Ala)-di-trans,octa-cis-undecaprenyl diphosphate + L-glutamine + ATP + H2O = beta-D-GlcNAc-(1->4)-Mur2Ac(oyl-L-Ala-D-isoglutaminyl-L-Lys-D-Ala-D-Ala)-di-trans,octa-cis-undecaprenyl diphosphate + L-glutamate + ADP + phosphate + H(+) [RHEA:57928]
  L-glutamine + H2O = L-glutamate + NH4(+) [RHEA:15889]
Member: lipid II isoglutaminyl synthase (glutamine-hydrolyzing) (EC 6.3.5.13). Genes: murT (SAMN02745215_01521, A0A1M7T480)
  beta-D-GlcNAc-(1->4)-Mur2Ac(oyl-L-Ala-gamma-D-Glu-L-Lys-D-Ala-D-Ala)-di-trans,octa-cis-undecaprenyl diphosphate + L-glutamine + ATP + H2O = beta-D-GlcNAc-(1->4)-Mur2Ac(oyl-L-Ala-D-isoglutaminyl-L-Lys-D-Ala-D-Ala)-di-trans,octa-cis-undecaprenyl diphosphate + L-glutamate + ADP + phosphate + H(+) [RHEA:57928]
  beta-D-GlcNAc-(1->4)-Mur2Ac(oyl-L-Ala-gamma-D-O-P-Glu-L-Lys-D-Ala-D-Ala)-di-trans,octa-cis-undecaprenyl diphosphate + NH4(+) = beta-D-GlcNAc-(1->4)-Mur2Ac(oyl-L-Ala-D-isoglutaminyl-L-Lys-D-Ala-D-Ala)-di-trans,octa-cis-undecaprenyl diphosphate + phosphate + H(+) [RHEA:57932]
  beta-D-GlcNAc-(1->4)-Mur2Ac(oyl-L-Ala-gamma-D-Glu-L-Lys-D-Ala-D-Ala)-di-trans,octa-cis-undecaprenyl diphosphate + ATP = beta-D-GlcNAc-(1->4)-Mur2Ac(oyl-L-Ala-gamma-D-O-P-Glu-L-Lys-D-Ala-D-Ala)-di-trans,octa-cis-undecaprenyl diphosphate + ADP [RHEA:59488]
Other members. Genes: amj (SAMN02745215_01008, A0A1M7SKX3), amj (SAMN02745215_01425, A0A1M7T1N1), SAMN02745215_02061 (A0A1M7TI92), SAMN02745215_02176 (A0A1M7TLQ5), SAMN02745215_03017 (A0A1M7U5B8), murJ (SAMN02745215_04536, A0A1M7USP5)
